Glycine, serine, alanine, and threonine metabolism in Vibrio breoganii FF50
Subsystem of EMBL GEMs Vibrio breoganii FF50, a genome-scale metabolic model of Vibrio breoganii FF50. It holds 3 reactions and 4 genes.
The model file names no subsystems; reactions are grouped by the subsystem or pathway that their identifiers have in BiGG, VMH, KEGG or MetaCyc, so a group may be only a fragment of its pathway.

reaction | equation | compartment | EC | gene rule | PMID
GLYATi: Glycine C acetyltransferase  irreversible | L-2-Amino-3-oxobutanoate + CoA → Acetyl-CoA + Glycine | cytosol | 2.3.1.37 | WP_065210754.1 | -
THRA2i: L-allo-Threonine Aldolase | L-Allo-threonine → Acetaldehyde + Glycine | cytosol | 4.1.2.5 | glyA [WP_017029154_1] or WP_017029914.1 or WP_065209845.1 | -
THRAi: Threonine aldolase | L-Threonine → Acetaldehyde + Glycine | cytosol | 4.1.2.5 | glyA [WP_017029154_1] or WP_017029914.1 or WP_065209845.1 | -

Genes: WP_065210754.1, glyA, WP_017029914.1, WP_065209845.1